Pentose phosphate pathway - Mannheimia granulomatis
KEGG pathway mgra00030
Organism: Mannheimia granulomatis (Prokaryotes > Bacteria > other Gammaproteobacteria > Mannheimia)
Genes are placed on KEGG's reference pathway by orthology. The organism may not use every step.
Only part of this genome's gene assignments is listed here.
Class: Metabolism > Carbohydrate metabolism

Formaldehyde assimilation, ribulose monophosphate pathway (module M00345, partly present):
Step 1: D-Ribulose 5-phosphate + Formaldehyde <=> D-arabino-Hex-3-ulose 6-phosphate. Reaction R05338.
Step 2: D-arabino-Hex-3-ulose 6-phosphate <=> D-Fructose 6-phosphate. Reaction R05339.
Step 3: D-Fructose 6-phosphate => D-Fructose 1,6-bisphosphate. ATP + D-Fructose 6-phosphate <=> ADP + D-Fructose 1,6-bisphosphate (R00756, EC 2.7.1.11). Catalysed by 6-phosphofructokinase 1: A4G16_05975.
Step 4: D-Fructose 1,6-bisphosphate <=> D-Glyceraldehyde 3-phosphate. D-Fructose 1,6-bisphosphate <=> Glycerone phosphate + D-Glyceraldehyde 3-phosphate (R01068, EC 4.1.2.13). Catalysed by fructose-bisphosphate aldolase, class II: A4G16_06515.

Further reactions:
- D-Ribulose 5-phosphate <=> D-Xylulose 5-phosphate (R01529, EC 5.1.3.1). Catalysed by ribulose-phosphate 3-epimerase: A4G16_07610.
- D-Fructose 6-phosphate <=> alpha-D-Glucose 6-phosphate. alpha-D-Glucose 6-phosphate <=> D-Fructose 6-phosphate (R13199, EC 5.3.1.9). Catalysed by glucose-6-phosphate isomerase: A4G16_06485.
- alpha-D-Glucose 6-phosphate <=> beta-D-Glucose 6-phosphate (R02739, EC 5.3.1.9). Catalysed by glucose-6-phosphate isomerase: A4G16_06485.
- D-Fructose 1,6-bisphosphate => D-Fructose 6-phosphate. D-Fructose 1,6-bisphosphate + H2O <=> D-Fructose 6-phosphate + Orthophosphate (R00762, EC 3.1.3.11). Catalysed by fructose-1,6-bisphosphatase II: A4G16_04310; fructose-1,6-bisphosphatase I: A4G16_07650.
- alpha-D-Glucose 6-phosphate <=> beta-D-Fructose 6-phosphate (R02740, EC 5.3.1.9). Catalysed by glucose-6-phosphate isomerase: A4G16_06485.
- D-Gluconic acid => 6-Phospho-D-gluconate. ATP + D-Gluconic acid <=> ADP + 6-Phospho-D-gluconate (R01737, EC 2.7.1.12). Catalysed by gluconokinase: idnK (A4G16_10270).
- D-Ribose <=> D-Ribose 5-phosphate. ATP + D-Ribose <=> ADP + D-Ribose 5-phosphate (R01051, EC 2.7.1.15). Catalysed by ribokinase: A4G16_01755.
- Deoxyribose <=> 2-Deoxy-D-ribose 5-phosphate. 2-Deoxy-D-ribose 5-phosphate + ADP <=> Deoxyribose + ATP (R02750, EC 2.7.1.15). Catalysed by ribokinase: A4G16_01755.

Modules complete in this genome:
- Pentose phosphate pathway, non-oxidative phase, fructose-6P => ribose-5P (M00007)
